Plant hormone signal transduction - Gossypium hirsutum (upland cotton) (part 1 of 3)
KEGG pathway ghi04075
Organism: Gossypium hirsutum (upland cotton) (Eukaryotes > Plants > Eudicots > Mallow family)
Derived from the reference map by orthology, which does not show that the pathway is active here.
Class: Environmental Information Processing > Signal transduction

[Interactions and regulation (reference wiring, genes placed by orthology)]
  Indole-3-acetate is linked to 107952252 [TIR1] group (107952252 [TIR1], 107913247 [TIR1], 107947922 [TIR1], 107912385 [TIR1], 107953203 [TIR1], 107924496 [TIR1], 121220114 [TIR1], 121222293 [TIR1], 107925195 [TIR1], 107949837 [TIR1]) and the complex of 107919829 [TMK] group (107919829 [TMK], 107895301 [TMK], 107954107 [TMK], 107889206 [TMK], 107914750 [TMK], 107928179 [TMK], 107934465 [TMK], 107946311 [TMK], 107918098 [TMK], 107927592 [TMK], 107891186 [TMK], 107925647 [TMK], 107939146 [TMK], 121220873 [TMK], 107955769 [TMK], 107953153 [TMK], 107892436 [TMK], 107900133 [TMK], 107913513 [TMK], 107912882 [TMK]) + 107930335 [ABP] (relation type not given).
  107952252 [TIR1] group inhibits 107950498 [IAA] group (107950498 [IAA], 107930314 [IAA], 107913884 [IAA], 107913897 [IAA], 107924370 [IAA], 107907196 [IAA], 107958744 [IAA], 107906133 [IAA], 107906148 [IAA], 107942159 [IAA], 107933441 [IAA], 107914955 [IAA], 107903877 [IAA], 107951046 [IAA], 107952733 [IAA], 107937243 [IAA], 107896075 [IAA], 107897354 [IAA], 107922883 [IAA], 107955469 [IAA], 107955471 [IAA], 107956698 [IAA], 107937353 [IAA], 107938518 [IAA], 107944043 [IAA], 107926752 [IAA], 107928986 [IAA], 107905200 [IAA], 107942629 [IAA], 107897494 [IAA], 107915183 [IAA], 107914352 [IAA], 107889557 [IAA], 107889565 [IAA], 107929024 [IAA], 107929026 [IAA], 107906498 [IAA], 107906499 [IAA], 107943407 [IAA], 107906873 [IAA], 107920280 [IAA], 107950694 [IAA], 107928438 [IAA], 107923044 [IAA], 107927641 [IAA], 107927655 [IAA], 107957855 [IAA], 107958946 [IAA], 107940950 [IAA], 107944212 [IAA], 107940165 [IAA], 107940169 [IAA], 107926842 [IAA], 107909235 [IAA], 107912237 [IAA], 107941656 [IAA], 107941658 [IAA], 107897855 [IAA], 107923964 [IAA], 107923990 [IAA], 107952058 [IAA], 107951395 [IAA], 107941326 [IAA], 107953686 [IAA], 107933180 [IAA], 107942686 [IAA], 107918280 [IAA], 107901319 [IAA], 121217463 [IAA], 121218655 [IAA], 121220004 [IAA], 121225159 [IAA], 121229132 [IAA], 121229349 [IAA], 121229353 [IAA], 121230297 [IAA], 121232255 [IAA], 121232329 [IAA], 107893230 [IAA], 107906974 [IAA], 121202822 [IAA], 121208259 [IAA], 121212545 [IAA]) by ubiquitination.
  107950498 [IAA] group dissociates from 107945001 [ARF] group (107945001 [ARF], 107941725 [ARF], 107929914 [ARF], 107948167 [ARF], 107954481 [ARF], 107950773 [ARF], 107957926 [ARF], 107904460 [ARF], 107901896 [ARF], 107896654 [ARF], 107951171 [ARF], 107914201 [ARF], 107925223 [ARF], 107918011 [ARF], 107924220 [ARF], 107952962 [ARF], 107924309 [ARF], 107922066 [ARF], 121217755 [ARF], 121219224 [ARF], 107905492 [ARF], 107924260 [ARF], 121203110 [ARF], 107905028 [ARF], 107922870 [ARF], 107963884 [ARF], 107891134 [ARF], 107944087 [ARF], 107889599 [ARF], 107939032 [ARF], 121210864 [ARF], 107889252 [ARF], 121219292 [ARF], 107946610 [ARF], 107888470 [ARF], 107891491 [ARF], 107935696 [ARF], 107937515 [ARF], 107945439 [ARF], 107962039 [ARF], 121222529 [ARF], 121232023 [ARF], 107916462 [ARF]).
  107945001 [ARF] group induces expression of 107950498 [IAA] group, 107951777 [GH3] group (107951777 [GH3], 107906072 [GH3], 107935020 [GH3], 107926328 [GH3], 107886821 [GH3], 107890311 [GH3], 107902547 [GH3], 107909506 [GH3], 107938368 [GH3], 107959427 [GH3], 107959428 [GH3], 107959429 [GH3], 107886917 [GH3], 107890312 [GH3], 107924858 [GH3], 107924874 [GH3], 107917108 [GH3], 107918404 [GH3], 107918405 [GH3], 107920803 [GH3], 107950580 [GH3], 107908866 [GH3], 107941902 [GH3], 107948669 [GH3], 107948672 [GH3], 107922696 [GH3], 107918077 [GH3], 107960904 [GH3], 107960905 [GH3], 107926146 [GH3], 107923071 [GH3], 107928807 [GH3], 107934422 [GH3], 107894308 [GH3], 107941290 [GH3], 107900296 [GH3], 107916581 [GH3], 107903601 [GH3], 107903608 [GH3], 121223045 [GH3], 121225775 [GH3], 107889383 [GH3], 107906082 [GH3], 107951774 [GH3], 107959431 [GH3], 107960450 [GH3], 121203137 [GH3], 121203298 [GH3], 121203329 [GH3], 121209753 [GH3], 121210093 [GH3], 121212388 [GH3], 121213702 [GH3]) and 107894594 [SAUR] group (107894594 [SAUR], 107911590 [SAUR], 107916635 [SAUR], 107918310 [SAUR], 107918313 [SAUR], 107918314 [SAUR], 107941745 [SAUR], 107958237 [SAUR], 107894599 [SAUR], 107940722 [SAUR], 107947198 [SAUR], 107927830 [SAUR], 107921149 [SAUR], 107930348 [SAUR], 107901031 [SAUR], 107948898 [SAUR], 107937204 [SAUR], 107896141 [SAUR], 107928273 [SAUR], 107961175 [SAUR], 107894897 [SAUR], 107946202 [SAUR], 107927878 [SAUR], 107927881 [SAUR], 107909660 [SAUR], 107948148 [SAUR], 107962186 [SAUR], 107903281 [SAUR], 107896349 [SAUR], 107929476 [SAUR], 107931737 [SAUR], 107927923 [SAUR], 107909160 [SAUR], 107902940 [SAUR], 107907676 [SAUR], 107947828 [SAUR], 107935867 [SAUR], 107892517 [SAUR], 107945898 [SAUR], 107893902 [SAUR], 107893903 [SAUR], 107893908 [SAUR], 107893912 [SAUR], 107890656 [SAUR], 107903114 [SAUR], 107903130 [SAUR], 107905495 [SAUR], 107945607 [SAUR], 107927972 [SAUR], 107931321 [SAUR], 107908161 [SAUR], 107908176 [SAUR], 107957583 [SAUR], 107963643 [SAUR], 107925106 [SAUR], 107919496 [SAUR], 107957925 [SAUR], 107900838 [SAUR], 107899462 [SAUR], 107935792 [SAUR], 107960921 [SAUR], 107908682 [SAUR], 107918312 [SAUR], 107942370 [SAUR], 107948376 [SAUR], 107891151 [SAUR], 107907679 [SAUR], 107893904 [SAUR], 107917540 [SAUR], 107918802 [SAUR], 107921205 [SAUR], 107953578 [SAUR], 107918887 [SAUR], 107918922 [SAUR], 107926197 [SAUR], 107939098 [SAUR], 107911147 [SAUR], 107927882 [SAUR], 107927896 [SAUR], 107949391 [SAUR], 107927910 [SAUR], 107938128 [SAUR], 107927973 [SAUR], 107898013 [SAUR], 107902024 [SAUR], 107908156 [SAUR], 107908157 [SAUR], 107903712 [SAUR], 107904973 [SAUR], 107908681 [SAUR], 107894896 [SAUR], 107894902 [SAUR], 107908758 [SAUR], 107911347 [SAUR], 107915923 [SAUR], 107918965 [SAUR], 107911315 [SAUR], 121217884 [SAUR], 121218140 [SAUR], 121224946 [SAUR], 121225065 [SAUR], 121230247 [SAUR], 107918885 [SAUR], 121203027 [SAUR], 121212455 [SAUR], 121213894 [SAUR], 121214861 [SAUR], 121214863 [SAUR], 121222355 [SAUR]).
  107919829 [TMK] group activates 107937940 [PMA1] group (107937940 [PMA1], 107913825 [PMA1], 107887566 [PMA1], 107906767 [PMA1], 107902016 [PMA1], 107961755 [PMA1], 107886121 [PMA1], 107915309 [PMA1], 107920291 [PMA1], 107893480 [PMA1], 107926312 [PMA1], 107888377 [PMA1], 107902755 [PMA1], 107937981 [PMA1], 107892346 [PMA1], 107892354 [PMA1], 107897472 [PMA1], 107907497 [PMA1], 107946930 [PMA1], 107958445 [PMA1], 107907352 [PMA1], 107901684 [PMA1], 107950097 [PMA1]), 107950498 [IAA] group and 107960759 [MKK4_5] group (107960759 [MKK4_5], 107906348 [MKK4_5], 107963220 [MKK4_5], 121230801 [MKK4_5]) by phosphorylation.
  107919829 [TMK] group inhibits 107933665 [TAA1] group (107933665 [TAA1], 107890884 [TAA1], 107898658 [TAA1], 107898660 [TAA1], 107909692 [TAA1], 107886550 [TAA1], 107933359 [TAA1]) and 107896106 [PP2C] group (107896106 [PP2C], 107893310 [PP2C], 107906080 [PP2C], 107914973 [PP2C], 107955136 [PP2C], 107959142 [PP2C], 107901172 [PP2C], 107947252 [PP2C], 107947272 [PP2C], 107958410 [PP2C], 107932876 [PP2C], 107932053 [PP2C], 107958856 [PP2C], 107949971 [PP2C], 107930197 [PP2C], 107906580 [PP2C], 107929509 [PP2C], 107907032 [PP2C], 107890767 [PP2C], 107937605 [PP2C], 107962726 [PP2C], 107931062 [PP2C], 107932251 [PP2C], 107952481 [PP2C], 121219222 [PP2C], 121222622 [PP2C], 121225549 [PP2C], 121229567 [PP2C], 121202918 [PP2C], 121207800 [PP2C], 121215534 [PP2C]) by phosphorylation.
  107960759 [MKK4_5] group activates 107959059 [MPK3] group (107959059 [MPK3], 107906192 [MPK3], 107950317 [MPK3], 121224226 [MPK3], 107910669 [MPK6], 107914583 [MPK6], 107927498 [MPK6], 107896762 [MPK6], 107903096 [MPK6], 107927416 [MPK6], 107887044 [MPK6]) by phosphorylation.
  Zeatin/N6-(Delta2-Isopentenyl)-adenine/Dihydrozeatin is linked to 107912602 [AHK2_3_4] group (107912602 [AHK2_3_4], 107919969 [AHK2_3_4], 107954738 [AHK2_3_4], 107913518 [AHK2_3_4], 107924440 [AHK2_3_4], 107952812 [AHK2_3_4], 107886429 [AHK2_3_4], 107938547 [AHK2_3_4], 107946265 [AHK2_3_4], 107909856 [AHK2_3_4], 107918097 [AHK2_3_4], 107922254 [AHK2_3_4], 107934511 [AHK2_3_4], 121210995 [AHK2_3_4]) (relation type not given).
  107912602 [AHK2_3_4] group activates 107902507 [AHP] group (107902507 [AHP], 107953024 [AHP], 107930275 [AHP], 107923174 [AHP], 107959375 [AHP], 107933828 [AHP], 107888023 [AHP], 107937688 [AHP], 107937690 [AHP], 107895997 [AHP], 107951401 [AHP], 107936880 [AHP], 107896056 [AHP], 107926351 [AHP], 107908704 [AHP], 107894790 [AHP], 107937371 [AHP], 107928992 [AHP], 107890046 [AHP], 107912397 [AHP], 107890157 [AHP], 107903216 [AHP], 107897645 [AHP], 107915981 [AHP], 107961317 [AHP], 107890343 [AHP], 107903085 [AHP], 107941268 [AHP], 107906972 [AHP], 107900335 [AHP], 107900369 [AHP], 107962373 [AHP], 107916116 [AHP], 121217657 [AHP], 121218643 [AHP], 121220841 [AHP], 121222359 [AHP]) by phosphorylation.
  107902507 [AHP] group activates 107906918 [ARR-B] group (107906918 [ARR-B], 107886500 [ARR-B], 107888395 [ARR-B], 107893462 [ARR-B], 107896631 [ARR-B], 107909753 [ARR-B], 107916188 [ARR-B], 107958918 [ARR-B]) by phosphorylation.
  107906918 [ARR-B] group induces expression of 107904842 [ARR-A] group (107904842 [ARR-A], 107890909 [ARR-A], 107903049 [ARR-A], 107916277 [ARR-A], 107916278 [ARR-A], 107915138 [ARR-A], 107936209 [ARR-A], 107935517 [ARR-A], 107956706 [ARR-A], 107939260 [ARR-A], 107915953 [ARR-A], 107933614 [ARR-A], 107962529 [ARR-A], 107899007 [ARR-A], 107905020 [ARR-A], 107901424 [ARR-A], 107924248 [ARR-A], 121215915 [ARR-A], 121222461 [ARR-A], 121207568 [ARR-A], 121207589 [ARR-A], 121208067 [ARR-A]).
  Gibberellin A1/Gibberellin A4 is linked to 107893263 [GID1] group (107893263 [GID1], 107893264 [GID1], 107894563 [GID1], 107887986 [GID1], 107943945 [GID1], 107936899 [GID1], 107888297 [GID1], 107888298 [GID1], 107912396 [GID1], 107930165 [GID1], 107941282 [GID1], 107924318 [GID1], 107899135 [GID1]) (relation type not given).
  107893263 [GID1] group activates 107887343 [DELLA] group (107887343 [DELLA], 107953968 [DELLA], 107901197 [DELLA], 107907430 [DELLA], 107902836 [DELLA], 107962646 [DELLA], 107944529 [DELLA], 107918217 [DELLA]).
  107887343 [DELLA] group dissociates from 107888469 [PIF] group (107888469 [PIF], 107939027 [PIF], 107953017 [PIF3], 107955422 [PIF3], 107922999 [PIF3], 107954397 [PIF3], 107912232 [PIF3], 107927211 [PIF3]).
  107930621 [GID2] group (107930621 [GID2], 121217887 [GID2], 121229026 [GID2], 121230292 [GID2]) inhibits 107887343 [DELLA] group by ubiquitination.
  Abscisate is linked to 107946749 [PYL] group (107946749 [PYL], 107911088 [PYL], 107924666 [PYL], 107902420 [PYL], 107953883 [PYL], 107947093 [PYL], 107947117 [PYL], 107890941 [PYL], 107961042 [PYL], 107900942 [PYL], 107937632 [PYL], 107924725 [PYL], 107946830 [PYL], 107962125 [PYL], 107958082 [PYL], 107947258 [PYL], 107924990 [PYL], 107903272 [PYL], 107904467 [PYL], 107909797 [PYL], 107930169 [PYL], 107933520 [PYL], 107937038 [PYL], 107900548 [PYL], 107904257 [PYL], 107931756 [PYL], 107932889 [PYL], 107929906 [PYL], 107961366 [PYL], 107938971 [PYL], 107912184 [PYL], 107939394 [PYL], 107890765 [PYL], 107903191 [PYL], 107929605 [PYL], 107924284 [PYL], 121204798 [PYL]) (relation type not given).
  107946749 [PYL] group inhibits 107896106 [PP2C] group.
  107896106 [PP2C] group inhibits 107913412 [SNRK2] group (107913412 [SNRK2], 107897146 [SNRK2], 107953423 [SNRK2], 107928889 [SNRK2], 107905094 [SNRK2], 107911627 [SNRK2], 107911989 [SNRK2], 107913139 [SNRK2], 107899890 [SNRK2], 107943303 [SNRK2], 107886411 [SNRK2], 107931671 [SNRK2], 107933183 [SNRK2], 107957776 [SNRK2], 107914481 [SNRK2], 107952008 [SNRK2], 107894240 [SNRK2], 107896865 [SNRK2], 107919891 [SNRK2], 107910239 [SNRK2], 107927985 [SNRK2], 107945305 [SNRK2], 107906006 [SNRK2], 121223648 [SNRK2], 121225615 [SNRK2], 121203086 [SNRK2], 121214847 [SNRK2]) by dephosphorylation.
  107913412 [SNRK2] group activates 107917054 [ABF] group (107917054 [ABF], 107936059 [ABF], 107935027 [ABF], 107930733 [ABF], 107952130 [ABF], 107928148 [ABF], 107910746 [ABF], 107908605 [ABF], 107962465 [ABF], 107910461 [ABF], 107895419 [ABF], 107907684 [ABF], 107908901 [ABF], 107951616 [ABF], 107958128 [ABF], 107922290 [ABF], 107937863 [ABF], 107941272 [ABF], 107957550 [ABF], 107889167 [ABF], 107904392 [ABF], 107905577 [ABF], 107925466 [ABF], 107897053 [ABF], 121217934 [ABF], 121222473 [ABF], 121225653 [ABF], 107894693 [ABF], 107904395 [ABF], 107937994 [ABF], 107953395 [ABF], 107908237 [ABF], 107958362 [ABF], 107912840 [ABF], 107905533 [ABF], 107943501 [ABF], 107917160 [ABF], 107921457 [ABF], 121217776 [ABF]).
  Ethylene is linked to 107889254 [ETR] group (107889254 [ETR], 107946055 [ETR], 107936175 [ETR], 107928557 [ETR], 107932670 [ETR], 107912356 [ETR], 107903992 [ETR], 107925650 [ETR], 107926811 [ETR], 107923931 [ETR], 107929124 [ETR], 107927738 [ETR], 107948437 [ETR], 121214464 [ETR]) (relation type not given).
  107889254 [ETR] group activates 107908716 [CTR1] group (107908716 [CTR1], 107922105 [CTR1], 107889566 [CTR1], 107936638 [CTR1], 107904191 [CTR1], 107922232 [CTR1], 107909273 [CTR1]).
  107908716 [CTR1] group indirectly inhibits 107960759 [MKK4_5] group.
  107960759 [MKK4_5] group activates 107910669 [MPK6] group (107910669 [MPK6], 107914583 [MPK6], 107927498 [MPK6], 107896762 [MPK6], 107903096 [MPK6], 107927416 [MPK6], 107887044 [MPK6]) by phosphorylation.
  107910669 [MPK6] group indirectly activates 107891137 [EIN2]/107889595 [EIN2].
  107891137 [EIN2]/107889595 [EIN2] activates 107936038 [EIN3] group (107936038 [EIN3], 107959324 [EIN3], 107959050 [EIN3], 107962793 [EIN3], 107906201 [EIN3], 107943086 [EIN3], 107950407 [EIN3], 107951693 [EIN3], 107963044 [EIN3], 107906717 [EIN3], 107943177 [EIN3], 107945288 [EIN3], 107931022 [EIN3], 107889899 [EIN3]).
  107936038 [EIN3] group activates 107955442 [ERF1] group (107955442 [ERF1], 107896054 [ERF1], 107918860 [ERF1], 107936230 [ERF1], 107942596 [ERF1], 107956729 [ERF1], 107904124 [ERF1], 107919773 [ERF1], 107926798 [ERF1], 107926801 [ERF1], 107926802 [ERF1], 107943370 [ERF1], 107956352 [ERF1], 107956847 [ERF1], 107956881 [ERF1], 107904633 [ERF1], 107904638 [ERF1], 107923059 [ERF1], 107961339 [ERF1], 107956047 [ERF1], 107893200 [ERF1], 107894434 [ERF1], 107923119 [ERF1], 121220232 [ERF1], 107915847 [ERF1]).
  107958707 [EBF1_2] group (107958707 [EBF1_2], 107893447 [EBF1_2], 107907332 [EBF1_2], 107961679 [EBF1_2], 107933186 [EBF1_2], 107953695 [EBF1_2], 107888412 [EBF1_2], 107906878 [EBF1_2], 107958952 [EBF1_2], 107909215 [EBF1_2], 107953781 [EBF1_2], 107918564 [EBF1_2], 107901610 [EBF1_2], 121219996 [EBF1_2]) inhibits 107936038 [EIN3] group by ubiquitination.
  Brassinolide is linked to 107899559 [BRI1] group (107899559 [BRI1], 107922051 [BRI1], 107950600 [BRI1], 107890835 [BRI1], 107910843 [BRI1], 121210267 [BRI1]) (relation type not given).
  The complex of 107899559 [BRI1] group + 107949187 [BAK1] group (107949187 [BAK1], 107899575 [BAK1], 107894629 [BAK1], 107893994 [BAK1], 107940746 [BAK1], 107919766 [BAK1], 107919768 [BAK1], 107898915 [BAK1], 107898916 [BAK1]) activates 107905658 [BSK] group (107905658 [BSK], 107894106 [BSK], 107890685 [BSK], 107896481 [BSK], 107945092 [BSK], 107920367 [BSK], 107931875 [BSK], 107910692 [BSK], 107942341 [BSK], 107934645 [BSK], 107947028 [BSK], 107952050 [BSK], 107923506 [BSK], 107922370 [BSK], 121202849 [BSK], 121210898 [BSK]) by phosphorylation.
  The complex of 107899559 [BRI1] group + 107949187 [BAK1] group dissociates from 107917087 [BKI1] group (107917087 [BKI1], 107917144 [BKI1], 107958111 [BKI1], 107905559 [BKI1], 107940302 [BKI1], 121218166 [BKI1]).
  (-)-Jasmonoyl-L-isoleucine is linked to 107951469 [COI-1] group (107951469 [COI-1], 107910429 [COI-1], 107955160 [COI-1], 107935475 [COI-1], 107955293 [COI-1]) (relation type not given).
  107951469 [COI-1] group inhibits 107938458 [JAZ] group (107938458 [JAZ], 107906059 [JAZ], 107933043 [JAZ], 107909525 [JAZ], 107901045 [JAZ], 107951092 [JAZ], 107958809 [JAZ], 107959940 [JAZ], 107903950 [JAZ], 107932795 [JAZ], 107897415 [JAZ], 107958369 [JAZ], 107916413 [JAZ], 107922624 [JAZ], 107893725 [JAZ], 107907061 [JAZ], 107929923 [JAZ], 107907089 [JAZ], 121220826 [JAZ], 121229232 [JAZ], 121231961 [JAZ], 121204779 [JAZ]) by ubiquitination.
  107938458 [JAZ] group dissociates from 107890614 [MYC2] group (107890614 [MYC2], 107942873 [MYC2], 107947206 [MYC2], 107911642 [MYC2], 107935172 [MYC2], 107939772 [MYC2], 107950166 [MYC2], 107912227 [MYC2], 107946750 [MYC2], 107946831 [MYC2], 107933572 [MYC2], 107945892 [MYC2], 107914915 [MYC2], 107919950 [MYC2], 121210908 [MYC2]).
  107889023 [ASK6_7_9] group (107889023 [ASK6_7_9], 107889025 [ASK6_7_9], 107891764 [ASK6_7_9], 107891765 [ASK6_7_9], 107960235 [ASK6_7_9], 121218688 [ASK6_7_9]) inhibits 107904946 [BZR1_2] group (107904946 [BZR1_2], 107886311 [BZR1_2], 107960396 [BZR1_2], 107910168 [BZR1_2], 107905402 [BZR1_2], 107957567 [BZR1_2]) by phosphorylation.
  107904946 [BZR1_2] group induces expression of 107910690 [TCH4] group (107910690 [TCH4], 107914731 [TCH4], 107918645 [TCH4], 107919247 [TCH4], 107920669 [TCH4], 107950558 [TCH4], 107960336 [TCH4], 107892234 [TCH4], 107926263 [TCH4], 107926340 [TCH4], 121212394 [TCH4], 107941404 [TCH4], 107919852 [TCH4], 107926262 [TCH4]) and 107932545 [CYCD3] group (107932545 [CYCD3], 107921272 [CYCD3], 107934998 [CYCD3], 107951038 [CYCD3], 107910726 [CYCD3], 107931636 [CYCD3], 107914329 [CYCD3], 107945140 [CYCD3], 107905604 [CYCD3], 107908885 [CYCD3], 107958154 [CYCD3], 107932943 [CYCD3], 107894295 [CYCD3], 107916980 [CYCD3], 107945348 [CYCD3], 121215967 [CYCD3], 121208278 [CYCD3]).
  Salicylate is linked to 107921109 [NPR1] group (107921109 [NPR1], 107889382 [NPR1], 107932804 [NPR1], 107897478 [NPR1], 107891351 [NPR1], 107916443 [NPR1], 107888467 [NPR1], 107891749 [NPR1], 107939029 [NPR1], 107940188 [NPR1], 121220834 [NPR1]) (relation type not given).
  107921109 [NPR1] group activates 107921236 [TGA] group (107921236 [TGA], 107922496 [TGA], 107959366 [TGA], 107925901 [TGA], 107911491 [TGA], 107925897 [TGA], 107951428 [TGA], 107962463 [TGA], 107932380 [TGA], 107897516 [TGA], 107926061 [TGA], 107914381 [TGA], 107889516 [TGA], 107891267 [TGA], 107896363 [TGA], 107945517 [TGA], 107915275 [TGA], 107944815 [TGA], 107953264 [TGA], 107935542 [TGA], 107935543 [TGA], 107891518 [TGA], 107910586 [TGA], 107916564 [TGA], 107951654 [TGA], 107954138 [TGA], 107889170 [TGA], 107918591 [TGA], 107946436 [TGA], 107943557 [TGA], 107918827 [TGA], 121209487 [TGA], 121212136 [TGA]).
  107921236 [TGA] group induces expression of 107925418 [PR1] group (107925418 [PR1], 107947413 [PR1], 107890298 [PR1], 107899771 [PR1], 107921823 [PR1], 107921901 [PR1], 107925405 [PR1], 107930025 [PR1], 107932227 [PR1]).
  121210816 [PSK] group (121210816 [PSK], 107899125 [PSK], 107934748 [PSK], 107956852 [PSK], 107932546 [PSK], 107930566 [PSK], 107936566 [PSK], 107956525 [PSK], 121224622 [PSK], 107887403 [PSK], 107947596 [PSK], 121212236 [PSK], 107913315 [PSK], 107933486 [PSK], 107948797 [PSK], 107940929 [PSK], 107905361 [PSK], 107912787 [PSK], 107956648 [PSK], 107942122 [PSK], 107938331 [PSK], 107947442 [PSK], 121225696 [PSK]) activates the complex of 107909981 [PSKR1] group (107909981 [PSKR1], 107887465 [PSKR1], 107917887 [PSKR2], 107952094 [PSKR2], 107948674 [PSKR2], 107903611 [PSKR2]) + 107949187 [BAK1] group + 107902292 [CALM] group (107902292 [CALM], 107934864 [CALM], 107923643 [CALM], 107942094 [CALM], 107915087 [CALM], 107926352 [CALM], 107953131 [CALM], 107937405 [CALM], 107937406 [CALM], 107940778 [CALM], 107949054 [CALM], 107959245 [CALM], 107960357 [CALM], 107898047 [CALM], 107902047 [CALM], 107930979 [CALM], 107896600 [CALM], 107890452 [CALM], 107915312 [CALM], 107911812 [CALM], 107947617 [CALM], 107922917 [CALM], 107923286 [CALM], 107888591 [CALM], 121217646 [CALM], 121219438 [CALM], 121203603 [CALM], 121204830 [CALM], 121206403 [CALM], 121211258 [CALM]).
  107909981 [PSKR1] group activates 107904878 [CPK] group (107904878 [CPK], 107918800 [CPK], 107920041 [CPK], 107914259 [CPK], 107924393 [CPK], 107939453 [CPK], 107909452 [CPK], 107921635 [CPK], 107889332 [CPK], 107903778 [CPK], 107903819 [CPK], 107945068 [CPK], 107948518 [CPK], 107935385 [CPK], 107945366 [CPK], 107921162 [CPK], 107938362 [CPK], 107920434 [CPK], 107954291 [CPK], 107954319 [CPK], 107961177 [CPK], 107942972 [CPK], 107936545 [CPK], 107948592 [CPK], 107912811 [CPK], 107938101 [CPK], 107896275 [CPK], 107916813 [CPK], 107925306 [CPK], 107953190 [CPK], 107890111 [CPK], 107903261 [CPK], 107904476 [CPK], 107891295 [CPK], 107915940 [CPK], 107899195 [CPK], 107897601 [CPK], 107940828 [CPK], 107943387 [CPK], 107951565 [CPK], 107940503 [CPK], 107957476 [CPK], 107903322 [CPK], 107903365 [CPK], 107898904 [CPK], 107910503 [CPK], 107917802 [CPK], 107912153 [CPK], 107951965 [CPK], 107954463 [CPK], 107908981 [CPK], 107891408 [CPK], 107892554 [CPK], 107943437 [CPK], 107899414 [CPK], 107894006 [CPK], 107894007 [CPK], 107912990 [CPK], 107915714 [CPK], 107947067 [CPK], 107905544 [CPK], 107927387 [CPK], 107960180 [CPK], 107899539 [CPK], 121216275 [CPK], 121216962 [CPK], 121218699 [CPK], 121220141 [CPK], 121225104 [CPK], 121228240 [CPK], 121229433 [CPK], 107890303 [CPK], 121202964 [CPK], 121206166 [CPK], 121211151 [CPK], 121213785 [CPK], 107937641 [CPK], 107934498 [CPK], 107891389 [CPK], 107944406 [CPK], 121209738 [CPK], 107909676 [CPK], 107889348 [CPK], 107912229 [CPK], 107927993 [CPK], 107948907 [CPK], 121210794 [CPK], 107945410 [CPK], 107897804 [CPK], 107913204 [CPK]).
  107909981 [PSKR1] group activates 107917946 [CNGC17]/107899752 [CNGC17] via 3',5'-Cyclic GMP.
  107904878 [CPK] group activates 107895357 [glnA] group (107895357 [glnA], 107890600 [glnA], 107898859 [glnA], 107900114 [glnA], 107954816 [glnA], 107918985 [glnA], 107935182 [glnA], 107912890 [glnA], 107947371 [glnA], 107927707 [glnA], 107928854 [glnA], 107957078 [glnA], 107962250 [glnA], 121228224 [glnA]) by phosphorylation.
  107917946 [CNGC17]/107899752 [CNGC17] is linked to Potassium cation (relation type not given).
  107917946 [CNGC17]/107899752 [CNGC17] activates 107902292 [CALM] group via Calcium cation.
  107902292 [CALM] group activates 107955408 [YUCCA] group (107955408 [YUCCA], 107958764 [YUCCA], 107907217 [YUCCA], 107907300 [YUCCA], 107899829 [YUCCA], 107923724 [YUCCA], 107961188 [YUCCA], 107896155 [YUCCA], 107923303 [YUCCA], 107948990 [YUCCA], 107901232 [YUCCA], 107913211 [YUCCA], 107911224 [YUCCA], 107923329 [YUCCA], 107958894 [YUCCA], 107902934 [YUCCA], 107955258 [YUCCA], 107906942 [YUCCA], 107962678 [YUCCA], 107895586 [YUCCA], 107947905 [YUCCA], 107925754 [YUCCA], 107901559 [YUCCA], 107916060 [YUCCA], 107916077 [YUCCA], 107954648 [YUCCA], 121217425 [YUCCA], 121218309 [YUCCA], 121219936 [YUCCA], 107953828 [YUCCA], 121204573 [YUCCA], 121204689 [YUCCA]).
  The complex of 107909981 [PSKR1] group + 107949187 [BAK1] group binds 107937940 [PMA1] group.
  107937940 [PMA1] group is linked to H+ (relation type not given).

[Genes]
  107918785: auxin transporter-like protein 2 [K13946]
  107890973: auxin transporter-like protein 2 [K13946]
  107934930: auxin transporter-like protein 2 [K13946]
  107916752: auxin transporter-like protein 5 [K13946]
  107962491: auxin transporter-like protein 3 [K13946]
  107908661: auxin transporter-like protein 2 [K13946]
  107920883: auxin transporter-like protein 2 [K13946]
  107927876: auxin transporter-like protein 2 [K13946]
  107958047: auxin transporter-like protein 2 [K13946]
  107955165: auxin transporter-like protein 2 [K13946]
  107943649: auxin transporter-like protein 2 [K13946]
  107941173: auxin transporter-like protein 2 isoform X1 [K13946]
  107930145: auxin transporter-like protein 2 [K13946]
  107901395: auxin transporter-like protein 3 [K13946]
  107889766: auxin transporter-like protein 2 [K13946]
  107891563: auxin transporter-like protein 2 [K13946]
  107899523: auxin transporter-like protein 2 [K13946]
  121207860: auxin transporter-like protein 2 isoform X1 [K13946]
  107950498: auxin-responsive protein IAA9 [K14484]
  107930314: auxin-responsive protein IAA12-like isoform X1 [K14484]
  107913884: auxin-responsive protein IAA26 [K14484]
  107913897: auxin-induced protein 22D isoform X1 [K14484]
  107924370: auxin-induced protein AUX28 [K14484]
  107907196: auxin-responsive protein IAA27 isoform X1 [K14484]
  107958744: auxin-responsive protein IAA27 [K14484]
  107906133: auxin-responsive protein IAA18 [K14484]
  107906148: auxin-responsive protein IAA27-like [K14484]
  107942159: auxin-responsive protein IAA11-like [K14484]
  107933441: auxin-responsive protein IAA4 isoform X1 [K14484]
  107914955: auxin-responsive protein IAA13-like isoform X1 [K14484]
  107903877: auxin-responsive protein IAA32-like [K14484]
  107951046: auxin-induced protein 22D-like [K14484]
  107952733: LOW QUALITY PROTEIN: auxin-responsive protein IAA11 [K14484]
  107937243: auxin-responsive protein IAA18-like [K14484]
  107896075: auxin-responsive protein IAA20-like isoform X2 [K14484]
  107897354: auxin-responsive protein IAA26 [K14484]
  107922883: auxin-induced protein AUX28 [K14484]
  107955469: auxin-induced protein AUX28 [K14484]
  107955471: auxin-induced protein 22D [K14484]
  107956698: auxin-responsive protein IAA30-like [K14484]
  107937353: auxin-responsive protein IAA26 [K14484]
  107938518: auxin-responsive protein IAA20-like [K14484]
  107944043: auxin-responsive protein IAA20-like [K14484]
  107926752: auxin-induced protein 22D-like [K14484]
  107928986: auxin-responsive protein IAA14-like [K14484]
  107905200: auxin-responsive protein IAA8 [K14484]
  107942629: auxin-responsive protein IAA11 isoform X1 [K14484]
  107897494: auxin-responsive protein IAA17-like isoform X1 [K14484]
  107915183: auxin-induced protein 22D [K14484]
  107914352: auxin-responsive protein IAA9 isoform X1 [K14484]
  107889557: auxin-induced protein 22D [K14484]
  107889565: auxin-responsive protein IAA16 [K14484]
  107929024: auxin-induced protein 22D [K14484]
  107929026: auxin-responsive protein IAA12 isoform X1 [K14484]
  107906498: auxin-responsive protein IAA16 [K14484]
  107906499: auxin-induced protein AUX22 [K14484]
  107943407: auxin-responsive protein IAA9 [K14484]
  107906873: auxin-responsive protein IAA29-like isoform X1 [K14484]
  107920280: auxin-induced protein 22B [K14484]
  107950694: auxin-responsive protein IAA27 [K14484]
  107928438: auxin-induced protein 22D [K14484]
  107923044: auxin-responsive protein IAA30-like [K14484]
  107927641: auxin-responsive protein IAA4-like [K14484]
  107927655: auxin-responsive protein IAA14-like [K14484]
  107957855: auxin-responsive protein IAA8 [K14484]
  107958946: auxin-responsive protein IAA29-like isoform X1 [K14484]
  107940950: auxin-induced protein AUX22-like [K14484]
  107944212: auxin-responsive protein IAA18-like [K14484]
  107940165: auxin-responsive protein IAA4 [K14484]
  107940169: auxin-responsive protein IAA14 [K14484]
  107926842: auxin-responsive protein IAA16 [K14484]
  107909235: auxin-responsive protein IAA1 [K14484]
  107912237: auxin-responsive protein IAA30-like [K14484]
  107941656: auxin-induced protein 22D [K14484]
  107941658: auxin-induced protein AUX28-like [K14484]
  107897855: auxin-responsive protein IAA4-like [K14484]
  107923964: auxin-responsive protein IAA11-like [K14484]
  107923990: auxin-responsive protein IAA11 [K14484]
  107952058: auxin-responsive protein IAA13 isoform X1 [K14484]
  107951395: auxin-responsive protein IAA6-like [K14484]
  107941326: auxin-responsive protein IAA9 [K14484]
  107953686: auxin-responsive protein IAA9-like [K14484]
  107933180: auxin-responsive protein IAA29-like [K14484]
  107942686: auxin-responsive protein IAA9-like [K14484]
  107918280: auxin-responsive protein IAA20-like isoform X1 [K14484]
  107901319: auxin-responsive protein IAA20 isoform X1 [K14484]
  121217463: auxin-responsive protein IAA9-like [K14484]
  121218655: auxin-induced protein AUX22-like [K14484]
  121220004: auxin-responsive protein IAA1-like [K14484]
  121225159: auxin-responsive protein IAA16-like [K14484]
  121229132: auxin-responsive protein IAA32-like [K14484]
  121229349: auxin-responsive protein IAA16-like [K14484]
  121229353: auxin-responsive protein IAA27-like [K14484]
  121230297: auxin-responsive protein IAA9-like [K14484]
  121232255: LOW QUALITY PROTEIN: auxin-responsive protein IAA30-like [K14484]
  121232329: auxin-responsive protein IAA11-like [K14484]
  107893230: auxin-induced protein 22B [K14484]
  107906974: auxin-responsive protein IAA6-like [K14484]
  121202822: auxin-responsive protein IAA14-like [K14484]
  121208259: auxin-responsive protein IAA9-like isoform X1 [K14484]
  121212545: auxin-responsive protein IAA16-like [K14484]
  107952252: protein TRANSPORT INHIBITOR RESPONSE 1-like [K14485]
  107913247: protein TRANSPORT INHIBITOR RESPONSE 1 [K14485]
  107947922: protein TRANSPORT INHIBITOR RESPONSE 1 [K14485]
  107912385: protein TRANSPORT INHIBITOR RESPONSE 1-like isoform X1 [K14485]
  107953203: protein TRANSPORT INHIBITOR RESPONSE 1-like [K14485]
  107924496: protein TRANSPORT INHIBITOR RESPONSE 1 [K14485]
  121220114: protein TRANSPORT INHIBITOR RESPONSE 1-like [K14485]
  121222293: protein TRANSPORT INHIBITOR RESPONSE 1-like [K14485]
  107925195: transport inhibitor response 1-like protein Os04g0395600 [K14485]
  107949837: protein TRANSPORT INHIBITOR RESPONSE 1-like [K14485]
  107945001: auxin response factor 18-like [K14486]
  107941725: auxin response factor 3 isoform X1 [K14486]
  107929914: auxin response factor 19 [K14486]
  107948167: auxin response factor 18 [K14486]
  107954481: auxin response factor 18 [K14486]
  107950773: auxin response factor 9-like isoform X1 [K14486]
  107957926: auxin response factor 5-like isoform X1 [K14486]
  107904460: auxin response factor 9 [K14486]
  107901896: auxin response factor 3-like [K14486]
  107896654: auxin response factor 1 [K14486]
  107951171: auxin response factor 9 isoform X1 [K14486]
  107914201: auxin response factor 1-like [K14486]
  107925223: auxin response factor 3 isoform X1 [K14486]
  107918011: auxin response factor 5 isoform X1 [K14486]
  107924220: auxin response factor 18 [K14486]
  107952962: auxin response factor 11 isoform X1 [K14486]
  107924309: auxin response factor 18 isoform X1 [K14486]
  107922066: auxin response factor 5 isoform X1 [K14486]
  121217755: auxin response factor 3-like isoform X1 [K14486]
  121219224: auxin response factor 19-like [K14486]
  107905492: auxin response factor 5-like [K14486]
  107924260: auxin response factor 9-like [K14486]
  121203110: auxin response factor 3-like isoform X1 [K14486]
  107905028: auxin response factor 17-like [K14486]
  107922870: auxin response factor 17-like [K14486]
  107963884: auxin response factor 10-like [K14486]
  107891134: auxin response factor 18 [K14486]
  107944087: auxin response factor 18 [K14486]
  107889599: auxin response factor 18-like [K14486]
  107939032: auxin response factor 6 isoform X1 [K14486]
  121210864: auxin response factor 8-like isoform X1 [K14486]
  107889252: auxin response factor 4 isoform X1 [K14486]
  121219292: auxin response factor 2B-like [K14486]
  107946610: auxin response factor 2A isoform X1 [K14486]
  107888470: LOW QUALITY PROTEIN: auxin response factor 6 [K14486]
  107891491: auxin response factor 4 isoform X1 [K14486]
  107935696: auxin response factor 8 isoform X1 [K14486]
  107937515: auxin response factor 6 isoform X1 [K14486]
  107945439: auxin response factor 6 isoform X1 [K14486]
  107962039: auxin response factor 10-like [K14486]
  121222529: auxin response factor 18-like isoform X1 [K14486]
  121232023: auxin response factor 2B-like isoform X1 [K14486]
  107916462: auxin response factor 6 [K14486]
